BIRC6: predicted functional interactions
Reactome functional interaction network. Organism: Homo sapiens.

BIRC6 has a predicted functional interaction (classifier score) with ANAPC1 (0.90), ANAPC11 (0.89), ANAPC2 (0.89), ARIH1 (0.91), DIABLO (0.92), FBXO11 (0.89), HECTD1 (0.91), HERC2 (0.92), NF1 (0.88), RAB11A (0.91), RNF169 (0.92), RNF41 (0.91), SOS1 (0.90), UBE3C (0.93), USP37 (0.93).